Kalax.0965s0009 targets
Kalanchoe marnieriana, PlantRegMap

Method: promoter scan with the factor's binding motif, no further support

Genes with the motif in their promoter (655):
Kalax.0307s0013 Kalax.0828s0003 Kalax.0175s0022 Kalax.0132s0064 Kalax.0181s0025 Kalax.0139s0073 Kalax.0090s0028 Kalax.0087s0076 Kalax.0150s0007 Kalax.1425s0004 Kalax.0503s0004 Kalax.0058s0010 Kalax.0108s0080 Kalax.0049s0062 Kalax.1080s0001 Kalax.0005s0080 Kalax.1178s0002 Kalax.0146s0039 Kalax.0424s0014 Kalax.0087s0041 Kalax.0558s0026 Kalax.0099s0074 Kalax.0169s0018 Kalax.0230s0048 Kalax.0254s0036
Kalax.0259s0041 Kalax.1394s0004 Kalax.0308s0026 Kalax.0058s0009 Kalax.0660s0013 Kalax.0603s0024 Kalax.0106s0003 Kalax.0026s0139 Kalax.0035s0025 Kalax.0023s0145 Kalax.1559s0001 Kalax.0016s0210 Kalax.0239s0044 Kalax.0425s0003 Kalax.0230s0026 Kalax.0851s0013 Kalax.1475s0001 Kalax.0105s0070 Kalax.0409s0003 Kalax.0947s0001 Kalax.0674s0025 Kalax.0512s0009 Kalax.0183s0055 Kalax.0402s0037 Kalax.0352s0036
Kalax.1322s0001 Kalax.0476s0033 Kalax.0031s0075 Kalax.0373s0010 Kalax.0009s0248 Kalax.0385s0018 Kalax.1267s0003 Kalax.0350s0008 Kalax.0009s0094 Kalax.0004s0081 Kalax.0281s0045 Kalax.0006s0245 Kalax.0087s0030 Kalax.0211s0020 Kalax.1698s0002 Kalax.0395s0029 Kalax.0317s0013 Kalax.0044s0067 Kalax.0119s0048 Kalax.0167s0030 Kalax.0028s0036 Kalax.0219s0007 Kalax.0012s0073 Kalax.0166s0031 Kalax.0106s0070
Kalax.0253s0049 Kalax.0293s0020 Kalax.0008s0146 Kalax.0126s0015 Kalax.0036s0033 Kalax.0012s0123 Kalax.0082s0002 Kalax.0298s0003 Kalax.0133s0025 Kalax.0049s0114 Kalax.1329s0007 Kalax.0242s0002 Kalax.0681s0018 Kalax.0807s0011 Kalax.0544s0022 Kalax.0639s0010 Kalax.0261s0013 Kalax.0399s0034 Kalax.0166s0011 Kalax.0628s0005 Kalax.0868s0001 Kalax.0193s0011 Kalax.0011s0161 Kalax.0755s0013 Kalax.1783s0001
Kalax.0483s0005 Kalax.0020s0113 Kalax.0081s0088 Kalax.0712s0017 Kalax.0055s0090 Kalax.0129s0046 Kalax.0016s0223 Kalax.0803s0004 Kalax.0864s0007 Kalax.0324s0027 Kalax.0130s0099 Kalax.1019s0011 Kalax.0164s0050 Kalax.0011s0052 Kalax.0152s0062 Kalax.1068s0004 Kalax.0144s0037 Kalax.0512s0013 Kalax.0530s0025 Kalax.0028s0080 Kalax.0588s0004 Kalax.0142s0008 Kalax.0039s0151 Kalax.0352s0016 Kalax.0021s0113
Kalax.0191s0005 Kalax.0249s0025 Kalax.0152s0091 Kalax.0191s0055 Kalax.0057s0011 Kalax.0126s0066 Kalax.1338s0001 Kalax.0524s0014 Kalax.0103s0011 Kalax.1132s0003 Kalax.0618s0020 Kalax.0136s0075 Kalax.0512s0010 Kalax.0022s0136 Kalax.0750s0008 Kalax.0011s0103 Kalax.0010s0029 Kalax.0013s0159 Kalax.0093s0093 Kalax.0352s0025 Kalax.0218s0011 Kalax.0507s0006 Kalax.0231s0031 Kalax.0087s0084 Kalax.0448s0001
Kalax.0653s0012 Kalax.0380s0017 Kalax.0413s0028 Kalax.0793s0007 Kalax.0097s0088 Kalax.1210s0004 Kalax.0716s0011 Kalax.0252s0033 Kalax.0392s0015 Kalax.0199s0012 Kalax.0600s0012 Kalax.0128s0044 Kalax.1400s0003 Kalax.0005s0079 Kalax.0256s0046 Kalax.0419s0035 Kalax.0200s0002 Kalax.0037s0046 Kalax.0144s0010 Kalax.0997s0004 Kalax.0251s0015 Kalax.0037s0087 Kalax.0807s0009 Kalax.0085s0102 Kalax.0049s0132
Kalax.0003s0305 Kalax.0373s0012 Kalax.0296s0034 Kalax.0067s0049 Kalax.0077s0055 Kalax.0246s0028 Kalax.0085s0112 Kalax.0830s0009 Kalax.0509s0027 Kalax.0463s0009 Kalax.0129s0015 Kalax.0054s0076 Kalax.0513s0019 Kalax.0009s0088 Kalax.1038s0003 Kalax.0541s0040 Kalax.0046s0007 Kalax.0616s0016 Kalax.0016s0168 Kalax.0016s0053 Kalax.0324s0030 Kalax.0245s0045 Kalax.0103s0043 Kalax.0898s0002 Kalax.0112s0083
Kalax.0033s0033 Kalax.1203s0006 Kalax.0217s0010 Kalax.0030s0019 Kalax.0804s0016 Kalax.0822s0003 Kalax.1519s0001 Kalax.1011s0005 Kalax.0942s0003 Kalax.0156s0006 Kalax.0687s0011 Kalax.0268s0041 Kalax.0860s0006 Kalax.0104s0071 Kalax.0576s0006 Kalax.0048s0074 Kalax.1077s0005 Kalax.0452s0018 Kalax.0107s0024 Kalax.1413s0006 Kalax.0217s0002 Kalax.0073s0023 Kalax.0053s0080 Kalax.0001s0094 Kalax.0493s0048
Kalax.0199s0010 Kalax.0512s0024 Kalax.0002s0168 Kalax.0073s0019 Kalax.0842s0005 Kalax.0019s0048 Kalax.0120s0036 Kalax.0077s0056 Kalax.0442s0036 Kalax.0093s0078 Kalax.0048s0052 Kalax.0332s0017 Kalax.0022s0176 Kalax.0004s0248 Kalax.0598s0014 Kalax.0685s0013 Kalax.0872s0020 Kalax.0041s0063 Kalax.0640s0007 Kalax.0290s0039 Kalax.0030s0063 Kalax.0155s0024 Kalax.0019s0116 Kalax.0444s0007 Kalax.1096s0010
Kalax.0373s0042 Kalax.0605s0021 Kalax.0015s0169 Kalax.0088s0012 Kalax.0013s0181 Kalax.0283s0023 Kalax.0031s0037 Kalax.0370s0030 Kalax.0340s0022 Kalax.0311s0007 Kalax.0003s0152 Kalax.1532s0001 Kalax.0086s0053 Kalax.0143s0002 Kalax.0065s0062 Kalax.0675s0017 Kalax.0532s0015 Kalax.0610s0034 Kalax.0678s0008 Kalax.1636s0003 Kalax.0013s0226 Kalax.0322s0001 Kalax.0287s0014 Kalax.0232s0058 Kalax.0544s0006
Kalax.0184s0022 Kalax.0007s0051 Kalax.0246s0025 Kalax.0072s0010 Kalax.0632s0021 Kalax.0007s0142 Kalax.0498s0001 Kalax.0387s0046 Kalax.0024s0037 Kalax.0484s0004 Kalax.0415s0011 Kalax.0918s0003 Kalax.0667s0017 Kalax.0396s0016 Kalax.0107s0084 Kalax.1335s0004 Kalax.0336s0036 Kalax.0442s0035 Kalax.0651s0003 Kalax.0078s0037 Kalax.0208s0009 Kalax.1234s0004 Kalax.0100s0048 Kalax.0540s0003 Kalax.0006s0045
Kalax.0061s0023 Kalax.0526s0002 Kalax.0931s0004 Kalax.0956s0011 Kalax.0418s0026 Kalax.0081s0051 Kalax.0004s0058 Kalax.0987s0008 Kalax.0765s0007 Kalax.1884s0002 Kalax.0081s0099 Kalax.0960s0009 Kalax.0167s0029 Kalax.0168s0059 Kalax.0199s0032 Kalax.0057s0080 Kalax.0037s0089 Kalax.1275s0007 Kalax.1052s0005 Kalax.0405s0009 Kalax.0081s0086 Kalax.0978s0008 Kalax.0124s0033 Kalax.0107s0095 Kalax.0080s0033
Kalax.0060s0097 Kalax.0388s0015 Kalax.0335s0008 Kalax.0442s0038 Kalax.0167s0045 Kalax.0248s0057 Kalax.0254s0013 Kalax.0051s0062 Kalax.0058s0099 Kalax.0020s0135 Kalax.0238s0006 Kalax.0159s0054 Kalax.0552s0014 Kalax.0453s0026 Kalax.0012s0042 Kalax.0024s0047 Kalax.0003s0093 Kalax.0667s0019 Kalax.0017s0047 Kalax.0147s0041 Kalax.0762s0006 Kalax.0285s0033 Kalax.0203s0021 Kalax.0894s0006 Kalax.0033s0140
Kalax.0565s0026 Kalax.0459s0024 Kalax.0758s0010 Kalax.0554s0024 Kalax.0008s0175 Kalax.0049s0042 Kalax.0003s0282 Kalax.0036s0027 Kalax.0523s0003 Kalax.0045s0123 Kalax.0465s0005 Kalax.0032s0006 Kalax.0120s0069 Kalax.0408s0012 Kalax.0089s0106 Kalax.1250s0002 Kalax.0004s0158 Kalax.0900s0005 Kalax.0131s0016 Kalax.0122s0047 Kalax.0277s0047 Kalax.0216s0055 Kalax.0476s0039 Kalax.0045s0139 Kalax.1082s0008
Kalax.0042s0130 Kalax.0008s0195 Kalax.0218s0012 Kalax.0177s0026 Kalax.0166s0030 Kalax.0442s0022 Kalax.0327s0033 Kalax.0122s0026 Kalax.0607s0012 Kalax.0217s0008 Kalax.1133s0008 Kalax.1187s0002 Kalax.0146s0017 Kalax.1323s0002 Kalax.0325s0013 Kalax.0643s0027 Kalax.0367s0001 Kalax.0437s0053 Kalax.0389s0025 Kalax.0250s0033 Kalax.0203s0009 Kalax.0288s0007 Kalax.1306s0006 Kalax.0229s0070 Kalax.1090s0003
Kalax.0390s0001 Kalax.0411s0024 Kalax.0139s0068 Kalax.0418s0033 Kalax.0623s0010 Kalax.0151s0024 Kalax.0567s0019 Kalax.0420s0052 Kalax.0096s0007 Kalax.1235s0001 Kalax.0527s0016 Kalax.0023s0158 Kalax.0034s0082 Kalax.0239s0040 Kalax.0077s0042 Kalax.0002s0065 Kalax.0024s0007 Kalax.0027s0053 Kalax.0146s0073 Kalax.0682s0003 Kalax.0523s0008 Kalax.0267s0050 Kalax.0471s0030 Kalax.0540s0002 Kalax.0007s0222
Kalax.1342s0001 Kalax.0283s0040 Kalax.0257s0033 Kalax.0803s0006 Kalax.0155s0053 Kalax.0095s0021 Kalax.0522s0025 Kalax.0288s0031 Kalax.0680s0017 Kalax.0297s0023 Kalax.0003s0087 Kalax.0218s0049 Kalax.0041s0024 Kalax.0056s0131 Kalax.0717s0002 Kalax.0020s0175 Kalax.0103s0010 Kalax.0281s0028 Kalax.0056s0110 Kalax.0150s0024 Kalax.0230s0047 Kalax.0358s0007 Kalax.0108s0048 Kalax.0001s0241 Kalax.0259s0023
Kalax.0039s0143 Kalax.0061s0054 Kalax.0666s0011 Kalax.0525s0004 Kalax.0801s0011 Kalax.0164s0001 Kalax.0217s0009 Kalax.0060s0146 Kalax.0210s0074 Kalax.0038s0021 Kalax.0036s0099 Kalax.0363s0007 Kalax.0487s0037 Kalax.0793s0017 Kalax.0193s0040 Kalax.0354s0035 Kalax.0158s0054 Kalax.0442s0032 Kalax.0219s0006 Kalax.0095s0056 Kalax.0568s0035 Kalax.0005s0149 Kalax.1239s0007 Kalax.0284s0013 Kalax.0039s0104
Kalax.0009s0245 Kalax.0307s0003 Kalax.0034s0166 Kalax.0454s0001 Kalax.0793s0006 Kalax.0040s0037 Kalax.0169s0017 Kalax.0284s0041 Kalax.0011s0210 Kalax.0492s0015 Kalax.0006s0033 Kalax.0013s0260 Kalax.0871s0013 Kalax.0009s0054 Kalax.0056s0115 Kalax.0068s0018 Kalax.0156s0075 Kalax.0669s0032 Kalax.0103s0025 Kalax.0001s0074 Kalax.0019s0101 Kalax.0543s0006 Kalax.0136s0067 Kalax.0012s0031 Kalax.0009s0134
Kalax.0069s0006 Kalax.0534s0002 Kalax.0170s0008 Kalax.0001s0246 Kalax.0895s0003 Kalax.0352s0018 Kalax.0492s0002 Kalax.0235s0034 Kalax.0243s0046 Kalax.0023s0157 Kalax.0078s0088 Kalax.0081s0094 Kalax.0035s0002 Kalax.0017s0195 Kalax.0860s0003 Kalax.1229s0006 Kalax.0954s0005 Kalax.0394s0016 Kalax.0020s0072 Kalax.0010s0014 Kalax.0937s0003 Kalax.0007s0170 Kalax.0729s0006 Kalax.0284s0051 Kalax.0675s0005
Kalax.0252s0011 Kalax.0397s0011 Kalax.0029s0091 Kalax.0210s0007 Kalax.0040s0111 Kalax.0137s0051 Kalax.0026s0010 Kalax.0293s0017 Kalax.0206s0022 Kalax.0355s0014 Kalax.0946s0014 Kalax.0004s0157 Kalax.1377s0005 Kalax.0081s0035 Kalax.0024s0042 Kalax.1458s0002 Kalax.0203s0047 Kalax.0025s0113 Kalax.0129s0004 Kalax.0209s0009 Kalax.1003s0004 Kalax.0193s0028 Kalax.0238s0058 Kalax.1031s0003 Kalax.0012s0108
Kalax.0050s0090 Kalax.1360s0006 Kalax.0070s0064 Kalax.0158s0058 Kalax.0845s0011 Kalax.0388s0036 Kalax.0102s0025 Kalax.0557s0016 Kalax.0157s0005 Kalax.0098s0042 Kalax.0026s0047 Kalax.0066s0086 Kalax.0806s0007 Kalax.0184s0004 Kalax.0139s0026 Kalax.0667s0003 Kalax.0536s0004 Kalax.0364s0035 Kalax.0708s0009 Kalax.1323s0004 Kalax.0036s0029 Kalax.0115s0028 Kalax.0056s0112 Kalax.0171s0018 Kalax.0016s0026
Kalax.0473s0012 Kalax.1535s0003 Kalax.0264s0028 Kalax.0481s0002 Kalax.0415s0010 Kalax.0529s0012 Kalax.0490s0009 Kalax.0303s0042 Kalax.1271s0004 Kalax.0090s0077 Kalax.0178s0068 Kalax.0166s0075 Kalax.0425s0016 Kalax.0968s0006 Kalax.1932s0002 Kalax.1448s0002 Kalax.0290s0011 Kalax.0554s0011 Kalax.0317s0014 Kalax.0004s0061 Kalax.0286s0018 Kalax.0260s0024 Kalax.0030s0018 Kalax.0031s0029 Kalax.0012s0169
Kalax.0033s0141 Kalax.1103s0011 Kalax.0304s0003 Kalax.1025s0005 Kalax.0033s0037 Kalax.0525s0019 Kalax.0248s0034 Kalax.0226s0014 Kalax.0166s0074 Kalax.0063s0139 Kalax.0224s0050 Kalax.0833s0013 Kalax.0660s0002 Kalax.0003s0102 Kalax.0785s0006 Kalax.0009s0109 Kalax.0278s0025 Kalax.0215s0020 Kalax.0555s0015 Kalax.0157s0052 Kalax.0091s0002 Kalax.0586s0032 Kalax.0536s0015 Kalax.0526s0013 Kalax.0058s0059
Kalax.0078s0072 Kalax.0403s0025 Kalax.0617s0010 Kalax.0099s0071 Kalax.0362s0007 Kalax.0036s0048 Kalax.0394s0053 Kalax.0328s0010 Kalax.0106s0009 Kalax.0005s0033 Kalax.0002s0134 Kalax.0342s0038 Kalax.0280s0036 Kalax.0422s0011 Kalax.0025s0062 Kalax.0551s0009 Kalax.0918s0007 Kalax.0239s0050 Kalax.0161s0002 Kalax.0544s0044 Kalax.0697s0009 Kalax.0293s0018 Kalax.0020s0126 Kalax.0688s0008 Kalax.0003s0261
Kalax.0052s0014 Kalax.0393s0022 Kalax.0065s0019 Kalax.1352s0004 Kalax.0080s0027
